S-adenosyl-L-methionine biosynthesis in Sinorhizobium terangae

Class: Amino-acid biosynthesis. Proteins placed by automatic annotation (unreviewed entries).

Other members. Genes: GHK62_10735 (A0A6N7LBI7)
